Organism: Nocardiopsis alborubida. Proteins placed by automatic annotation (unreviewed entries).

Member: anhydro-N-acetylmuramic acid kinase (EC 2.7.1.170). Genes: anmK (HGB44_23035, A0A7X6MGH1)
  1,6-anhydro-N-acetyl-beta-muramate + ATP + H2O = N-acetyl-D-muramate 6-phosphate + ADP + H(+) [RHEA:24952]

Pathway: peptidoglycan recycling (cell wall biogenesis) in Nocardiopsis alborubida.
